# Phosphotransferase system (PTS) - Pseudodesulfovibrio cashew
KEGG pathway psel02060
Organism: Pseudodesulfovibrio cashew (Prokaryotes > Bacteria > Thermodesulfobacteriota > Pseudodesulfovibrio)
Derived from the reference map by orthology, which does not show that the pathway is active here.
Class: Environmental Information Processing > Membrane transport

The phosphoenolpyruvate (PEP)-dependent phosphotransferase system (PTS) is a major mechanism used by bacteria for uptake of carbohydrates, particularly hexoses, hexitols, and disaccharides, where the source of energy is from PEP. The PTS consists of two general components, enzyme I (EI) and histidine phosphocarrier protein (HPr), and of membrane-bound sugar specific permeases (enzymes II). Each enzyme II (EII) complex consists of one or two hydrophobic integral membrane domains (domains C and D) and two hydrophilic domains (domains A and B). EII complexes may exist as distinct proteins or as a single multidomain protein. The PTS catalyzes the uptake of carbohydrates and their conversion into their respective phosphoesters during transport. There are four successive phosphoryl transfers in the PTS. Initial autophosphorylation of EI, using PEP as a substrate, is followed by transfer of the phosphoryl group from EI to HPr. EIIA catalyzes the self-phosphoryl transfer from HPr after which the phosphoryl group is transferred to histidine or cysteine residues of EIIB. The sugar is transported through the membrane-bound EIIC and is phosphorylated by the appropriate sugar-specific EIIB.

[Interactions and regulation (reference wiring, genes placed by orthology)]
ptsP activates GM415_07280 [ptsH] by phosphorylation.
GM415_07280 [ptsH] activates the complex of GM415_07275 [manZ] + GM415_13700 [manY] + GM415_13690 [manXa] by phosphorylation.
The complex of GM415_07275 [manZ] + GM415_13700 [manY] + GM415_13690 [manXa] is linked to D-Mannose 6-phosphate (relation type not given).
ptsP activates ptsP/GM415_07280 [ptsH] by phosphorylation.
ptsP/GM415_07280 [ptsH] activates GM415_09930 [fruA] by phosphorylation.
D-Mannose is linked to the complex of GM415_07275 [manZ] + GM415_13700 [manY] + GM415_13690 [manXa] (relation type not given).
pfkB is linked to beta-D-Fructose 1,6-bisphosphate (relation type not given).
Nitrogen is linked to GM415_13680 [ptsN] (relation type not given).

[Genes]
ptsP (GM415_07285): phosphoenolpyruvate--protein phosphotransferase [K08483; EC 2.7.3.9]
GM415_07280: HPr family phosphocarrier protein [K02784]
GM415_13690: PTS sugar transporter subunit IIA [K02793; EC 2.7.1.191]
GM415_13700: hypothetical protein [K02795]
GM415_07275: 3-keto-L-gulonate transporter [K02796]
ptsP (GM415_09940): phosphoenolpyruvate--protein phosphotransferase [K23993; EC 2.7.3.9, 2.7.1.202]
GM415_09930: PTS fructose-like transporter subunit IIB [K02770; EC 2.7.1.202]
pfkB (GM415_09935): 1-phosphofructokinase [K00882; EC 2.7.1.56]
GM415_13680: PTS sugar transporter subunit IIA [K02806; EC 2.7.1.-]
